Organism: Mus musculus (translated from human by orthology)

Regulation collected from pathway and interaction resources:
1. Gm49486 acts on [this gene product] [HPRD, MPPI, PDZBase, SPIKE; PMID 10623590, 16713569]
2. Arfgef1 (Brefeldin A-inhibited guanine nucleotide-exchange protein 1) activates [this gene product] [SIGNOR; PMID 14973189]
3. Ar (Androgen receptor) regulates transcription of [this gene product] [HTRIdb; PMID 20610535]
4. Binding partners, no direction known: Arfip1 [BioGRID, HINT, HPRD, Lit-BM-17, SPIKE; PMID 10413101, 22981988, 9038142, 16713569]; Arfip1 [BioGRID, HINT, HPRD, Lit-BM-17, SPIKE; PMID 10413101, 22981988, 9038142, 16713569]; Arfip2 [HINT, HPRD, Lit-BM-17, SPIKE; PMID 9038142, 9312003, 16713569]; Atn1 [HPRD, SPIKE; PMID 16713569]; Gga1 [BioGRID, HINT, Lit-BM-17; PMID 14690499, 10749927, 11950392, 12221117]; Gga2 [HPRD, SPIKE; PMID 10749927, 16713569]; Gga3 [HINT, Lit-BM-17; PMID 10749927, 12221117]

Target: Arf3
Identifier: P61205
Protein name: ADP-ribosylation factor 3